# Glutathione metabolism - Nonomuraea gerenzanensis
KEGG pathway ngn00480
Organism: Nonomuraea gerenzanensis (Prokaryotes > Bacteria > Actinomycetota > Nonomuraea)
Derived from the reference map by orthology, which does not show that the pathway is active here.
Only part of this genome's gene assignments is listed here.
Class: Metabolism > Metabolism of other amino acids

[Reactions]
L-Glutamate => gamma-L-Glutamyl-L-cysteine. ATP + L-Glutamate + L-Cysteine <=> ADP + Orthophosphate + gamma-L-Glutamyl-L-cysteine (R00894, EC 6.3.2.2). Catalysed by glutamate---cysteine ligase: egtA (LCN96_14300).
Glutathione => Glutathione disulfide. Hydrogen peroxide + 2 Glutathione <=> Glutathione disulfide + 2 H2O (R00274, EC 1.11.1.9). Catalysed by glutathione peroxidase: LCN96_40370.
Glutathione => Cys-Gly + L-Glutamate. Glutathione + H2O <=> Cys-Gly + L-Glutamate (R00494, EC 3.4.19.13). Catalysed by gamma-glutamyltranspeptidase / glutathione hydrolase: LCN96_07370, LCN96_11645, LCN96_41995.
Cys-Gly => Glycine + L-Cysteine. Cys-Gly + H2O <=> L-Cysteine + Glycine (R00899, EC 3.4.11.1, 3.4.11.2). Catalysed by leucyl aminopeptidase: LCN96_17425, LCN96_49430; aminopeptidase N: pepN (LCN96_43845).
Glutathione + L-Amino acid => (5-L-Glutamyl)-L-amino acid + Cys-Gly. Glutathione + L-Amino acid <=> Cys-Gly + (5-L-Glutamyl)-L-amino acid (R01262, EC 2.3.2.2). Catalysed by gamma-glutamyltranspeptidase / glutathione hydrolase: LCN96_07370, LCN96_11645, LCN96_41995.
R-S-Glutathione => R-S-Cysteinylglycine + L-Glutamate. R-S-Glutathione + H2O <=> R-S-Cysteinylglycine + L-Glutamate (R03916, EC 2.3.2.2). Catalysed by gamma-glutamyltranspeptidase / glutathione hydrolase: LCN96_07370, LCN96_11645, LCN96_41995.
R-S-Cysteinylglycine => S-Substituted L-cysteine + Glycine. R-S-Cysteinylglycine + H2O <=> S-Substituted L-cysteine + Glycine (R04951, EC 3.4.11.1, 3.4.11.2). Catalysed by leucyl aminopeptidase: LCN96_17425, LCN96_49430; aminopeptidase N: pepN.
NADP+ => NADPH. Isocitrate + NADP+ <=> 2-Oxoglutarate + CO2 + NADPH + H+ (R00267, EC 1.1.1.42). Catalysed by isocitrate dehydrogenase: LCN96_05510.
NADP+ => NADPH. 6-Phospho-D-gluconate + NADP+ <=> D-Ribulose 5-phosphate + CO2 + NADPH + H+ (R01528, EC 1.1.1.44). Catalysed by 6-phosphogluconate dehydrogenase: gnd (LCN96_00015), gndA (LCN96_22320).
